Biotin biosynthesis in Legionella donaldsonii

Class: Cofactor biosynthesis. Proteins placed by automatic annotation (unreviewed entries).

Sub-pathway: 7,8-diaminononanoate from 8-amino-7-oxononanoate (SAM route)
Step 1 of 1: adenosylmethionine--8-amino-7-oxononanoate transaminase (EC 2.6.1.62). Genes: bioA (NCTC13292_01677, A0A378J6J0)
  (8S)-8-amino-7-oxononanoate + S-adenosyl-L-methionine = S-adenosyl-4-methylsulfanyl-2-oxobutanoate + (7R,8S)-7,8-diammoniononanoate [RHEA:16861]

Sub-pathway: biotin from 7,8-diaminononanoate
Step 1 of 2: dethiobiotin synthase (EC 6.3.3.3). Genes: bioD (NCTC13292_01673, A0A378J4B6)
  (7R,8S)-7,8-diammoniononanoate + CO2 + ATP = (4R,5S)-dethiobiotin + ADP + phosphate + 3 H(+) [RHEA:15805]
Step 2 of 2: biotin synthase (EC 2.8.1.6). Genes: bioB (NCTC13292_01676, A0A378J545)
  (4R,5S)-dethiobiotin + (sulfur carrier)-SH + 2 reduced [2Fe-2S]-[ferredoxin] + 2 S-adenosyl-L-methionine = (sulfur carrier)-H + biotin + 2 5'-deoxyadenosine + 2 L-methionine + 2 oxidized [2Fe-2S]-[ferredoxin] [RHEA:22060]

Not placed at a step:
Member: malonyl-[acyl-carrier protein] O-methyltransferase (EC 2.1.1.197). Genes: bioC_1 (NCTC13292_00843, A0A378J2T0)
  malonyl-[ACP] + S-adenosyl-L-methionine = malonyl-[ACP] methyl ester + S-adenosyl-L-homocysteine [RHEA:17105]
Member: pimeloyl-[acyl-carrier protein] methyl ester esterase (EC 3.1.1.85). Genes: bioH (NCTC13292_01674, A0A378J4Q7)
  6-carboxyhexanoyl-[ACP] methyl ester + H2O = 6-carboxyhexanoyl-[ACP] + methanol + H(+) [RHEA:42700]
